Organism: Aspergillus arachidicola. Proteins placed by automatic annotation (unreviewed entries).

Sub-pathway: acetoacetate and fumarate from L-phenylalanine
Step 6 of 6: fumarylacetoacetase (EC 3.7.1.2). Genes: AARAC_007072 (A0A2G7FXZ1), AARAC_006739 (A0A2G7G9F8)
  4-fumarylacetoacetate + H2O = acetoacetate + fumarate + H(+) [RHEA:10244]

Not placed at a step:
Other members. Genes: AARAC_003361 (A0A2G7FGQ5), AARAC_010053 (A0A2G7FM52), AARAC_006736 (A0A2G7G9G9), AARAC_006738 (A0A2G7G9J4)

Pathway: L-phenylalanine degradation (amino-acid degradation) in Aspergillus arachidicola.
